# Selenocompound metabolism - Pedobacter gandavensis
KEGG pathway pgj00450
Organism: Pedobacter gandavensis (Prokaryotes > Bacteria > Bacteroidota > Pedobacter)
Projected from a reference pathway through KEGG orthologs, so not all of it need apply to this organism.
Class: Metabolism > Metabolism of other amino acids

Reactions:
  L-Selenocysteine => L-Alanine + Hydrogen selenide. L-Selenocysteine + Reduced acceptor <=> Hydrogen selenide + L-Alanine + Acceptor (R03599, EC 4.4.1.16). Catalysed by cysteine desulfurase / selenocysteine lyase: QG516_08825.
  Selenate => Adenylyl selenate. ATP + Selenate <=> Diphosphate + Adenylyl selenate (R04929, EC 2.7.7.4). Catalysed by sulfate adenylyltransferase subunit 1: QG516_09070; sulfate adenylyltransferase subunit 2: cysD (QG516_09075).
  Se-Methyl-L-selenocysteine => Methaneselenol. Se-Methyl-L-selenocysteine + H2O <=> Pyruvate + Ammonia + Methaneselenol (R09366, EC 4.4.1.1). Catalysed by cystathionine gamma-lyase: QG516_07975.
  L-Selenocysteine => L-Selenocystathionine. O-Phosphorylhomoserine + L-Selenocysteine <=> L-Selenocystathionine + Orthophosphate (R04944, EC 2.5.1.48). Catalysed by cystathionine gamma-synthase: QG516_06165.
  Selenohomocysteine => L-Selenomethionine. Selenohomocysteine + 5-Methyltetrahydropteroyltri-L-glutamate <=> L-Selenomethionine + Tetrahydropteroyltri-L-glutamate (R09365, EC 2.1.1.13, 2.1.1.14). Catalysed by 5-methyltetrahydrofolate--homocysteine methyltransferase: metH (QG516_12725); 5-methyltetrahydropteroyltriglutamate--homocysteine methyltransferase: metE (QG516_02585).
  L-Selenomethionine => Methaneselenol. L-Selenomethionine + H2O <=> Methaneselenol + Ammonia + 2-Oxobutanoate (R04770, EC 4.4.1.1). Catalysed by cystathionine gamma-lyase: QG516_07975.
  L-Selenomethionine => Selenomethionyl-tRNA(Met). ATP + L-Selenomethionine + tRNA(Met) <=> AMP + Diphosphate + Selenomethionyl-tRNA(Met) (R04773, EC 6.1.1.10). Catalysed by methionyl-tRNA synthetase: metG (QG516_15205).
  L-Selenocysteine => L-Selenocystathionine. O-Succinyl-L-homoserine + L-Selenocysteine <=> L-Selenocystathionine + Succinate (R04946, EC 2.5.1.48). Catalysed by cystathionine gamma-synthase: QG516_06165.
  Selenite => Hydrogen selenide. Hydrogen selenide + 3 NADP+ + 3 H2O <=> Selenite + 3 NADPH + 5 H+ (R03596, EC 1.8.1.9). Catalysed by thioredoxin reductase (NADPH): QG516_13900, trxB (QG516_22580).
  Methylselenic acid => Methaneselenol. 2 NADPH + 2 H+ + Methylselenic acid <=> 2 NADP+ + 2 H2O + Methaneselenol (R09372, EC 1.8.1.9). Catalysed by thioredoxin reductase (NADPH): QG516_13900, trxB.
